Purine biosynthesis in Williamsoniiplasma luminosum PIMN-1

Genome GCF_002803985.1 (Mycoplasmota); 5 of 20 orthologous groups present.

- PurB, Adenylosuccinate lyase (COG0015; EC 4.3.2.2): ELUMI_RS01095 (WP_025734255.1, 432 aa)
  (1) N(6)-(1,2-dicarboxyethyl)-AMP = fumarate + AMP. (2) (2S)-2-[5-amino-1-(5-phospho-beta-D-ribosyl)imidazole-4-carboxamido]succinate = 5-amino-1-(5-phospho-beta-D-ribosyl)imidazole-4-carboxamide + fumarate
- PurA, Adenylosuccinate synthase (COG0104; EC 6.3.4.4): ELUMI_RS01090 (WP_025734256.1, 433 aa)
  IMP + L-aspartate + GTP = N(6)-(1,2-dicarboxyethyl)-AMP + GDP + phosphate + 2 H(+)
- GuaB, IMP dehydrogenase/GMP reductase (COG0516; EC 1.1.1.205): ELUMI_RS00980 (WP_025734278.1, 320 aa), ELUMI_RS03505 (WP_025734602.1, 373 aa)
  IMP + NAD(+) + H2O = XMP + NADH + H(+)
- GuaA1, GMP synthase, glutamine amidotransferase domain (COG0518; EC 6.3.5.2): ELUMI_RS03510 (WP_025734601.1, 513 aa)
  XMP + L-glutamine + ATP + H2O = GMP + L-glutamate + AMP + diphosphate + 2 H(+)
- GuaA2, GMP synthase, PP-ATPase domain/subunit (COG0519; EC 6.3.5.2): ELUMI_RS03510 (WP_025734601.1, 513 aa)
  XMP + L-glutamine + ATP + H2O = GMP + L-glutamate + AMP + diphosphate + 2 H(+)
Not found in this genome: PurF (COG0034), PurD (COG0151), PurN (COG0299), PurT (COG0027), PurU (COG0788), PurL1 (COG0046), PurL2 (COG0047), PurS (COG1828), PurM (COG0150), PurK (COG0026), PurE (COG0041), PurC (COG0152), PurH (COG0138), PurP (COG1759), PurO (COG3363)
